Oxidoreductases: acting on CH or CH2 groups (EC 1.17) in the metabolic network rhea_SYNY3 of Synechocystis sp. (strain ATCC 27184 / PCC 6803 / Kazusa)

- 4-hydroxy-tetrahydrodipicolinate reductase: (2S,4S)-4-hydroxy-2,3,4,5-tetrahydrodipicolinate + NADH + H(+) <=> NAD(+) + (S)-2,3,4,5-tetrahydrodipicolinate + H2O [generic compartment 1]. Genes: dapB. EC 1.17.1.8
- 4-hydroxy-tetrahydrodipicolinate reductase: (2S,4S)-4-hydroxy-2,3,4,5-tetrahydrodipicolinate + NADPH + H(+) <=> NADP(+) + (S)-2,3,4,5-tetrahydrodipicolinate + H2O [generic compartment 1]. Genes: dapB. EC 1.17.1.8
- ribonucleoside-diphosphate reductase: [thioredoxin]-dithiol + a ribonucleoside 5'-diphosphate <=> [thioredoxin]-disulfide + a 2'-deoxyribonucleoside 5'-diphosphate + H2O [generic compartment 1]. Genes: nrdA. EC 1.17.4.1
- 4-hydroxy-3-methylbut-2-enyl diphosphate reductase: 2 oxidized [2Fe-2S]-[ferredoxin] + isopentenyl diphosphate + H2O <=> 2 reduced [2Fe-2S]-[ferredoxin] + (2E)-4-hydroxy-3-methylbut-2-enyl diphosphate [generic compartment 1]. Genes: ispH. EC 1.17.7.4
- 4-hydroxy-3-methylbut-2-enyl diphosphate reductase: 2 oxidized [2Fe-2S]-[ferredoxin] + dimethylallyl diphosphate + H2O <=> 2 reduced [2Fe-2S]-[ferredoxin] + (2E)-4-hydroxy-3-methylbut-2-enyl diphosphate [generic compartment 1]. Genes: ispH. EC 1.17.7.4
- (E)-4-hydroxy-3-methylbut-2-enyl-diphosphate synthase (ferredoxin): 2 oxidized [2Fe-2S]-[ferredoxin] + (2E)-4-hydroxy-3-methylbut-2-enyl diphosphate + H2O <=> 2 reduced [2Fe-2S]-[ferredoxin] + 2-C-methyl-D-erythritol 2,4-cyclic diphosphate [generic compartment 1]. Genes: gcpE. EC 1.17.7.1
- epoxyqueuosine reductase: AH2 + epoxyqueuosine(34) in tRNA <=> queuosine(34) in tRNA + A + H2O [generic compartment 1]. Genes: queG. EC 1.17.99.6
